EMBL GEMs Pedobacter steynii DX4: Transport, Outer Membrane
Organism: Pedobacter steynii DX4
31 reactions and 10 genes.
The model file names no subsystems; reactions are grouped by the subsystem or pathway that their identifiers have in BiGG, VMH, KEGG or MetaCyc, so a group may be only a fragment of its pathway.

- 1,4-alpha-D-glucan [extracellular space] => 1,4-alpha-D-glucan [periplasm]. 1,4-alpha-D-glucan transport via diffusion (extracellular to periplasm) irreversible (EC 2.4.1.161), no gene assigned.
- 3-Oxoadipate [extracellular space] <=> 3-Oxoadipate [periplasm]. 3OXOADPt LPAREN ex RPAREN, no gene assigned.
- 4-Hydroxybenzaldehyde [extracellular space] <=> 4-Hydroxybenzaldehyde [periplasm]. 4-hydroxybenzaldehyde transport via diffusion (extracellular to periplasm), encoded by WP_069379895.1 or WP_069380566.1.
- 4-Hydroxybenzoate [extracellular space] <=> 4-Hydroxybenzoate [periplasm]. 4-Hydroxybenzoate transport (extracellular), encoded by WP_069379895.1 or WP_069380566.1.
- Arsenate [extracellular space] <=> Arsenate [periplasm]. Arsenate transporter (extracellular to periplasm), encoded by WP_069379895.1 or WP_069380566.1.
- Butanol [extracellular space] <=> Butanol [periplasm]. Butanol transport via diffusion (extracellular to periplasm), encoded by WP_069379895.1 or WP_069380566.1.
- Benzaldehyde [periplasm] <=> Benzaldehyde [extracellular space]. Benzaldehyde transport via diffusion (Extra-organism to periplasm), encoded by WP_069379895.1 or WP_069380566.1.
- Choline sulfate [extracellular space] <=> Choline sulfate [periplasm]. CHOLS LPAREN ex RPAREN, encoded by WP_069377414.1.
- Deoxyadenosine [extracellular space] <=> Deoxyadenosine [periplasm]. Deoxyadenosine transport via diffusion (extracellular to periplasm), no gene assigned.
- Deoxycytidine [extracellular space] <=> Deoxycytidine [periplasm]. Deoxycytidine transport via diffusion (extracellular to periplasm), no gene assigned.
- Dodecanoate (n-C12:0) [extracellular space] => Dodecanoate (n-C12:0) [periplasm]. Fatty acid (dodecanoate) transport via facilitated irreversible diffusion (extracellular to periplasm), encoded by WP_069379540.1.
- Deoxyuridine [extracellular space] <=> Deoxyuridine [periplasm]. Deoxyuridine transport via diffusion (extracellular to periplasm), no gene assigned.
- Fe-enterobactin [extracellular space] + H+ [periplasm] => H+ [cytosol] + Fe-enterobactin [periplasm]. Fe-enterobactin transport via ton system (extracellular), no gene assigned.
- Guanine [extracellular space] <=> Guanine [periplasm]. Guanine transport via diffusion (extracellular to periplasm), encoded by WP_069379895.1 or WP_069380566.1.
- Hexadecanoate (n-C16:0) [extracellular space] => Hexadecanoate (n-C16:0) [periplasm]. Hexadecanoate transport via facilitated irreversible diffusion (extracellular to periplasm), encoded by WP_069379540.1.
- Hexadecenoate (n-C16:1) [extracellular space] => Hexadecenoate (n-C16:1) [periplasm]. Hexadecenoate transport via facilitated irreversible diffusion (extracellular to periplasm), encoded by WP_069379540.1.
- 4-Hydroxyphenylacetate [extracellular space] <=> 4-Hydroxyphenylacetate [periplasm]. 4-hydroxyphenylacetate transport via diffusion (extracellular to periplasm), encoded by WP_069379311.1.
- KDO(2)-lipid IV(A) [periplasm] => KDO(2)-lipid IV(A) [extracellular space]. KDO(2)-lipid IV A transport via vector (periplasm to extracellular), no gene assigned.
- Octadecanoate (n-C18:0) [extracellular space] => Octadecanoate (n-C18:0) [periplasm]. Octadecanoate transport via facilitated irreversible diffusion (extracellular to periplasm), encoded by WP_069379540.1.
- Octadecenoate (n-C18:1) [extracellular space] => Octadecenoate (n-C18:1) [periplasm]. Octadecenoate (n-C18:1) transport via facilitated irreversible diffusion (extracellular to periplasm), encoded by WP_069379540.1.
- Oxalate [extracellular space] <=> Oxalate [periplasm]. Oxalate:Formate antiporter (extracellular to periplasm), encoded by WP_069379895.1 or WP_069380566.1.
- Protoheme [periplasm] => Protoheme [extracellular space]. Protoheme transport irreversible out via diffusion (periplasm to extracellular), no gene assigned.
- 1-Propanol [extracellular space] <=> 1-Propanol [periplasm]. Propanol transport via diffusion (extracellular to periplasm), encoded by WP_069379895.1 or WP_069380566.1.
- H+ [periplasm] + Salmochelin-S4-Fe-III [extracellular space] => H+ [cytosol] + Salmochelin-S4-Fe-III [periplasm]. Salmochelin S4 Fe III transport via ton system extracellular, no gene assigned.
- Toluene [extracellular space] <=> Toluene [periplasm]. Toluene  outer membrane porin transport, encoded by WP_069379895.1 or WP_069380566.1.
- Tetradecanoate (n-C14:0) [extracellular space] => Tetradecanoate (n-C14:0) [periplasm]. Tetradecanoate transport via facilitated irreversible diffusion (extracellular to periplasm), encoded by WP_069379540.1.
- Tetradecenoate (n-C14:1) [extracellular space] => Tetradecenoate (n-C14:1) [periplasm]. Tetradecenoate transport via facilitated irreversible diffusion (extracellular to periplasm), encoded by WP_069379540.1.
- Novobiocin [extracellular space] <=> Novobiocin [periplasm]. Novobiocin transport via diffusion (extracellular to periplasm), spontaneous (no gene).
- H+ [periplasm] + Novobiocin [periplasm] => H+ [cytosol] + Novobiocin [extracellular space]. Novobiocin transport via TolC system, encoded by (WP_069378141.1 and WP_069379672.1 and WP_069380655.1) or (WP_069378746.1 and WP_069380655.1 and WP_069381610.1) or (WP_069379672.1 and WP_069380655.1 and WP_069381610.1).
- Rifampin [extracellular space] <=> Rifampin [periplasm]. Rifampin transport via diffusion (extracellular to periplasm), spontaneous (no gene).
- H+ [periplasm] + Rifampin [periplasm] => H+ [cytosol] + Rifampin [extracellular space]. Rifampin transport via TolC system, encoded by (WP_069378141.1 and WP_069379672.1 and WP_069380655.1) or (WP_069378746.1 and WP_069380655.1 and WP_069381610.1) or (WP_069379672.1 and WP_069380655.1 and WP_069381610.1).

Genes: WP_069379895.1, WP_069380566.1, WP_069377414.1, WP_069379540.1, WP_069379311.1, WP_069378141.1, WP_069379672.1, WP_069380655.1, WP_069378746.1, WP_069381610.1